Ergosterol biosynthesis in Pneumocystis wakefieldiae

Class: Steroid metabolism. Proteins placed by automatic annotation (unreviewed entries).

Other members. Genes: MERGE_001948 (A0A899FW91)
